Myo-inositol biosynthesis in Poecilia formosa

Class: Polyol metabolism. Proteins placed by automatic annotation (unreviewed entries).

Sub-pathway: myo-inositol from D-glucose 6-phosphate
Step 1 of 2: inositol-3-phosphate synthase (EC 5.5.1.4). Genes: ENSPFOG00000014524.1 (A0A087Y9D6)
  D-glucose 6-phosphate = 1D-myo-inositol 3-phosphate [RHEA:10716]
Step 2 of 2: inositol-phosphate phosphatase (EC 3.1.3.25). Genes: ENSPFOG00000019384.1 (A0A087YNA2)
  a myo-inositol phosphate + H2O = myo-inositol + phosphate [RHEA:24056]
Step 2 of 2: inositol-phosphate phosphatase (EC 3.1.3.25); D-galactose 1-phosphate phosphatase (EC 3.1.3.94). Genes: ENSPFOG00000011746.1 (A0A087Y150)
  a myo-inositol phosphate + H2O = myo-inositol + phosphate [RHEA:24056]
  1D-myo-inositol 4-phosphate + H2O = myo-inositol + phosphate [RHEA:30735]
  glycerol 2-phosphate + H2O = glycerol + phosphate [RHEA:13105]
  1D-myo-inositol 6-phosphate + H2O = myo-inositol + phosphate [RHEA:44160]
  1D-myo-inositol 2-phosphate + H2O = myo-inositol + phosphate [RHEA:44152]
  alpha-D-glucose 1-phosphate + H2O = D-glucose + phosphate [RHEA:19933]
  1D-myo-inositol 1-phosphate + H2O = myo-inositol + phosphate [RHEA:27670]
  1D-myo-inositol 3-phosphate + H2O = myo-inositol + phosphate [RHEA:30739]
  adenosine 2'-phosphate + H2O = adenosine + phosphate [RHEA:37343]
  alpha-D-galactose 1-phosphate + H2O = D-galactose + phosphate [RHEA:29315]
  1D-myo-inositol 5-phosphate + H2O = myo-inositol + phosphate [RHEA:44156]
  D-glucose 6-phosphate + H2O = D-glucose + phosphate [RHEA:16689]
  beta-D-fructose 1-phosphate + H2O = D-fructose + phosphate [RHEA:35603]
  scyllo-inositol 1-phosphate + H2O = scyllo-inositol + phosphate [RHEA:82131]
Step 2 of 2: inositol-phosphate phosphatase (EC 3.1.3.25); D-galactose 1-phosphate phosphatase (EC 3.1.3.94). Genes: ENSPFOG00000019382.1 (A0A087YNA0)
  a myo-inositol phosphate + H2O = myo-inositol + phosphate [RHEA:24056]
  adenosine 2'-phosphate + H2O = adenosine + phosphate [RHEA:37343]
  glycerol 2-phosphate + H2O = glycerol + phosphate [RHEA:13105]
  1D-myo-inositol 4-phosphate + H2O = myo-inositol + phosphate [RHEA:30735]
  1D-myo-inositol 6-phosphate + H2O = myo-inositol + phosphate [RHEA:44160]
  1D-myo-inositol 2-phosphate + H2O = myo-inositol + phosphate [RHEA:44152]
  alpha-D-galactose 1-phosphate + H2O = D-galactose + phosphate [RHEA:29315]
  1D-myo-inositol 5-phosphate + H2O = myo-inositol + phosphate [RHEA:44156]
  alpha-D-glucose 1-phosphate + H2O = D-glucose + phosphate [RHEA:19933]
  1D-myo-inositol 1-phosphate + H2O = myo-inositol + phosphate [RHEA:27670]
  1D-myo-inositol 3-phosphate + H2O = myo-inositol + phosphate [RHEA:30739]
  beta-D-fructose 1-phosphate + H2O = D-fructose + phosphate [RHEA:35603]
  scyllo-inositol 1-phosphate + H2O = scyllo-inositol + phosphate [RHEA:82131]
  D-glucose 6-phosphate + H2O = D-glucose + phosphate [RHEA:16689]
